L-phenylalanine biosynthesis in Acetobacter persici

Class: Amino-acid biosynthesis. Proteins placed by automatic annotation (unreviewed entries).

Sub-pathway: phenylpyruvate from prephenate
Step 1 of 1: prephenate dehydratase (EC 4.2.1.51). Genes: pheA (DmAi_05780, A0A6V8I4P4)
  prephenate + H(+) = 3-phenylpyruvate + CO2 + H2O [RHEA:21648]
